Organism: Rugamonas rubra. Proteins placed by automatic annotation (unreviewed entries).

Sub-pathway: glycolate from 2-phosphoglycolate
Step 1 of 1: phosphoglycolate phosphatase (EC 3.1.3.18). Genes: SAMN02982985_03971 (A0A1I4QKA7)
  2-phosphoglycolate + H2O = glycolate + phosphate [RHEA:14369]

Pathway: glycolate biosynthesis (organic acid metabolism) in Rugamonas rubra.
